Organism: Calamus simplicifolius
Source: MapMan bin assignment (PLAZA 5.0)

Large subunit alpha (2):
CALSI_Maker00017725, CALSI_Maker00023627

Large subunit beta (2):
CALSI_Maker00013334, CALSI_Maker00012822

MapMan bin: Vesicle trafficking > post-Golgi trafficking > clathrin coated vesicle (CCV) machinery > AP-2 cargo adaptor complex
Identifier: 22.3.1.3
Parent bin: Vesicle trafficking > post-Golgi trafficking > clathrin coated vesicle (CCV) machinery
Child terms with annotated genes: Vesicle trafficking > post-Golgi trafficking > clathrin coated vesicle (CCV) machinery > AP-2 cargo adaptor complex > large subunit alpha (AP2A) (2); Vesicle trafficking > post-Golgi trafficking > clathrin coated vesicle (CCV) machinery > AP-2 cargo adaptor complex > large subunit beta (AP1/2B) (2)
